TCA cycle in Aeromicrobium erythreum AR18

Genome GCF_001509405.1 (Actinomycetota); 13 of 16 orthologous groups present.

- GltA, Citrate synthase (COG0372; EC 2.3.3.16): Aeryth_RS12575 (WP_067859244.1, 372 aa), Aeryth_RS13450 (WP_067859713.1, 430 aa)
  oxaloacetate + acetyl-CoA + H2O = citrate + CoA + H(+)
- AcnA, Aconitase A (COG1048; EC 4.2.1.3): Aeryth_RS08345 (WP_067857151.1, 933 aa)
  citrate = D-threo-isocitrate
- IcdM, Isocitrate dehydrogenase (COG2838; EC 1.1.1.42): Aeryth_RS03930 (WP_067854908.1, 738 aa)
  D-threo-isocitrate + NADP(+) = 2-oxoglutarate + CO2 + NADPH
- LeuB, Isocitrate dehydrogenase (COG0473; EC 1.1.1.42): Aeryth_RS07080 (WP_067856481.1, 364 aa)
  D-threo-isocitrate + NADP(+) = 2-oxoglutarate + CO2 + NADPH
- SucA, 2-oxoglutarate dehydrogenase complex, dehydrogenase (E1) component (COG0567; EC 1.2.4.2): Aeryth_RS06535 (WP_067856200.1, 1275 aa)
  N(6)-[(R)-lipoyl]-L-lysyl-[protein] + 2-oxoglutarate + H(+) = N(6)-[(R)-S(8)-succinyldihydrolipoyl]-L-lysyl-[protein] + CO2
- SucD, Succinyl-CoA synthetase, alpha subunit (COG0074; EC 6.2.1.5): Aeryth_RS03865 (WP_067854870.1, 297 aa)
  succinate + ATP + CoA = succinyl-CoA + ADP + phosphate
- SucC, Succinyl-CoA synthetase, beta subunit (COG0045; EC 6.2.1.5): Aeryth_RS03860 (WP_067854868.1, 388 aa)
  succinate + ATP + CoA = succinyl-CoA + ADP + phosphate
- SdhA, Succinate dehydrogenase, flavoprotein subunit (COG1053; EC 1.3.5.1): Aeryth_RS04030 (WP_067854976.1, 654 aa)
  a quinone + succinate = fumarate + a quinol
- SdhB/FrdB, Succinate dehydrogenase, Fe-S protein subunit (COG0479; EC 1.3.5.1): Aeryth_RS04035 (WP_067854979.1, 248 aa)
  a quinone + succinate = fumarate + a quinol
- TtdA, Fumarate hydratase class I, N-terminal domain (COG1951; EC 4.2.1.2): Aeryth_RS12805 (WP_144433773.1, 566 aa)
  (S)-malate = fumarate + H2O
- FumA, Fumarate hydratase class I, C-terminal domain (COG1838; EC 4.2.1.2): Aeryth_RS12805 (WP_144433773.1, 566 aa)
  (S)-malate = fumarate + H2O
- FumC, Fumarase hydratase, class II (COG0114; EC 4.2.1.2): Aeryth_RS12810 (WP_067859356.1, 465 aa)
  (S)-malate = fumarate + H2O
- Mdh, Malate dehydrogenase (COG0039; EC 1.1.1.37): Aeryth_RS03920 (WP_067854905.1, 328 aa)
  (S)-malate + NAD(+) = oxaloacetate + NADH + H(+)
Not found in this genome: AcnB (COG1049), Icd (COG0538), AllD (COG2055)
